# Sme2.5_10091.1_g00001.1 targets (part 1 of 2)

Organism: Solanum melongena
Source: PlantRegMap
Method: promoter scan with the factor's binding motif, no further support

Genes with the motif in their promoter (1693):
Sme2.5_00002.1_g00025.1, Sme2.5_00002.1_g00028.1, Sme2.5_00003.1_g00022.1, Sme2.5_00003.1_g00047.1, Sme2.5_00003.1_g00058.1, Sme2.5_00006.1_g00014.1, Sme2.5_00007.1_g00024.1, Sme2.5_00009.1_g00045.1, Sme2.5_00010.1_g00001.1, Sme2.5_00010.1_g00003.1, Sme2.5_00011.1_g00017.1, Sme2.5_00013.1_g00035.1, Sme2.5_00016.1_g00021.1, Sme2.5_00016.1_g00022.1, Sme2.5_00017.1_g00046.1, Sme2.5_00018.1_g00001.1, Sme2.5_00018.1_g00014.1, Sme2.5_00020.1_g00003.1, Sme2.5_00020.1_g00004.1, Sme2.5_00022.1_g00005.1, Sme2.5_00023.1_g00005.1, Sme2.5_00026.1_g00020.1, Sme2.5_00029.1_g00034.1, Sme2.5_00033.1_g00017.1, Sme2.5_00036.1_g00003.1,
Sme2.5_00037.1_g00012.1, Sme2.5_00038.1_g00005.1, Sme2.5_00041.1_g00029.1, Sme2.5_00041.1_g00030.1, Sme2.5_00044.1_g00027.1, Sme2.5_00047.1_g00004.1, Sme2.5_00049.1_g00013.1, Sme2.5_00049.1_g00025.1, Sme2.5_00049.1_g00026.1, Sme2.5_00053.1_g00011.1, Sme2.5_00054.1_g00009.1, Sme2.5_00055.1_g00008.1, Sme2.5_00056.1_g00018.1, Sme2.5_00057.1_g00025.1, Sme2.5_00058.1_g00003.1, Sme2.5_00058.1_g00015.1, Sme2.5_00058.1_g00025.1, Sme2.5_00060.1_g00016.1, Sme2.5_00064.1_g00026.1, Sme2.5_00069.1_g00022.1, Sme2.5_00071.1_g00020.1, Sme2.5_00077.1_g00017.1, Sme2.5_00077.1_g00025.1, Sme2.5_00080.1_g00011.1, Sme2.5_00080.1_g00016.1,
Sme2.5_00081.1_g00012.1, Sme2.5_00082.1_g00022.1, Sme2.5_00082.1_g00023.1, Sme2.5_00084.1_g00010.1, Sme2.5_00085.1_g00002.1, Sme2.5_00085.1_g00003.1, Sme2.5_00086.1_g00015.1, Sme2.5_00087.1_g00008.1, Sme2.5_00092.1_g00008.1, Sme2.5_00096.1_g00002.1, Sme2.5_00098.1_g00001.1, Sme2.5_00098.1_g00022.1, Sme2.5_00099.1_g00008.1, Sme2.5_00100.1_g00016.1, Sme2.5_00101.1_g00005.1, Sme2.5_00101.1_g00013.1, Sme2.5_00103.1_g00030.1, Sme2.5_00104.1_g00001.1, Sme2.5_00104.1_g00011.1, Sme2.5_00106.1_g00009.1, Sme2.5_00109.1_g00017.1, Sme2.5_00109.1_g00021.1, Sme2.5_00110.1_g00009.1, Sme2.5_00112.1_g00002.1, Sme2.5_00114.1_g00024.1,
Sme2.5_00114.1_g00025.1, Sme2.5_00116.1_g00005.1, Sme2.5_00121.1_g00012.1, Sme2.5_00126.1_g00001.1, Sme2.5_00130.1_g00014.1, Sme2.5_00134.1_g00008.1, Sme2.5_00137.1_g00001.1, Sme2.5_00146.1_g00005.1, Sme2.5_00157.1_g00001.1, Sme2.5_00157.1_g00002.1, Sme2.5_00157.1_g00016.1, Sme2.5_00159.1_g00007.1, Sme2.5_00162.1_g00008.1, Sme2.5_00168.1_g00011.1, Sme2.5_00173.1_g00014.1, Sme2.5_00173.1_g00015.1, Sme2.5_00173.1_g00019.1, Sme2.5_00173.1_g00020.1, Sme2.5_00174.1_g00007.1, Sme2.5_00175.1_g00016.1, Sme2.5_00175.1_g00018.1, Sme2.5_00178.1_g00021.1, Sme2.5_00182.1_g00016.1, Sme2.5_00182.1_g00029.1, Sme2.5_00184.1_g00003.1,
Sme2.5_00187.1_g00001.1, Sme2.5_00188.1_g00009.1, Sme2.5_00188.1_g00025.1, Sme2.5_00188.1_g00026.1, Sme2.5_00190.1_g00003.1, Sme2.5_00190.1_g00004.1, Sme2.5_00190.1_g00015.1, Sme2.5_00190.1_g00017.1, Sme2.5_00191.1_g00013.1, Sme2.5_00192.1_g00018.1, Sme2.5_00195.1_g00007.1, Sme2.5_00198.1_g00012.1, Sme2.5_00204.1_g00012.1, Sme2.5_00204.1_g00015.1, Sme2.5_00212.1_g00001.1, Sme2.5_00213.1_g00001.1, Sme2.5_00213.1_g00002.1, Sme2.5_00215.1_g00001.1, Sme2.5_00215.1_g00009.1, Sme2.5_00215.1_g00010.1, Sme2.5_00226.1_g00015.1, Sme2.5_00228.1_g00010.1, Sme2.5_00232.1_g00013.1, Sme2.5_00234.1_g00006.1, Sme2.5_00235.1_g00006.1,
Sme2.5_00235.1_g00007.1, Sme2.5_00235.1_g00008.1, Sme2.5_00237.1_g00005.1, Sme2.5_00237.1_g00007.1, Sme2.5_00237.1_g00016.1, Sme2.5_00238.1_g00018.1, Sme2.5_00239.1_g00012.1, Sme2.5_00241.1_g00018.1, Sme2.5_00243.1_g00009.1, Sme2.5_00244.1_g00002.1, Sme2.5_00249.1_g00021.1, Sme2.5_00250.1_g00020.1, Sme2.5_00255.1_g00015.1, Sme2.5_00264.1_g00010.1, Sme2.5_00264.1_g00011.1, Sme2.5_00271.1_g00011.1, Sme2.5_00271.1_g00012.1, Sme2.5_00276.1_g00004.1, Sme2.5_00276.1_g00008.1, Sme2.5_00281.1_g00004.1, Sme2.5_00282.1_g00009.1, Sme2.5_00287.1_g00002.1, Sme2.5_00287.1_g00008.1, Sme2.5_00287.1_g00009.1, Sme2.5_00288.1_g00008.1,
Sme2.5_00290.1_g00009.1, Sme2.5_00293.1_g00004.1, Sme2.5_00293.1_g00007.1, Sme2.5_00296.1_g00002.1, Sme2.5_00296.1_g00003.1, Sme2.5_00296.1_g00004.1, Sme2.5_00299.1_g00004.1, Sme2.5_00299.1_g00005.1, Sme2.5_00299.1_g00006.1, Sme2.5_00299.1_g00016.1, Sme2.5_00303.1_g00019.1, Sme2.5_00305.1_g00005.1, Sme2.5_00309.1_g00013.1, Sme2.5_00313.1_g00009.1, Sme2.5_00315.1_g00019.1, Sme2.5_00325.1_g00004.1, Sme2.5_00325.1_g00006.1, Sme2.5_00325.1_g00007.1, Sme2.5_00328.1_g00003.1, Sme2.5_00328.1_g00023.1, Sme2.5_00330.1_g00015.1, Sme2.5_00333.1_g00015.1, Sme2.5_00368.1_g00012.1, Sme2.5_00374.1_g00013.1, Sme2.5_00379.1_g00011.1,
Sme2.5_00382.1_g00002.1, Sme2.5_00383.1_g00020.1, Sme2.5_00386.1_g00007.1, Sme2.5_00388.1_g00015.1, Sme2.5_00388.1_g00016.1, Sme2.5_00388.1_g00017.1, Sme2.5_00388.1_g00018.1, Sme2.5_00392.1_g00009.1, Sme2.5_00395.1_g00019.1, Sme2.5_00396.1_g00017.1, Sme2.5_00409.1_g00007.1, Sme2.5_00410.1_g00004.1, Sme2.5_00420.1_g00021.1, Sme2.5_00423.1_g00005.1, Sme2.5_00423.1_g00006.1, Sme2.5_00426.1_g00011.1, Sme2.5_00426.1_g00014.1, Sme2.5_00435.1_g00001.1, Sme2.5_00435.1_g00003.1, Sme2.5_00435.1_g00010.1, Sme2.5_00439.1_g00008.1, Sme2.5_00439.1_g00009.1, Sme2.5_00439.1_g00010.1, Sme2.5_00439.1_g00013.1, Sme2.5_00439.1_g00014.1,
Sme2.5_00439.1_g00015.1, Sme2.5_00441.1_g00015.1, Sme2.5_00441.1_g00016.1, Sme2.5_00442.1_g00014.1, Sme2.5_00445.1_g00003.1, Sme2.5_00450.1_g00008.1, Sme2.5_00450.1_g00015.1, Sme2.5_00450.1_g00016.1, Sme2.5_00455.1_g00002.1, Sme2.5_00455.1_g00003.1, Sme2.5_00458.1_g00012.1, Sme2.5_00466.1_g00015.1, Sme2.5_00468.1_g00023.1, Sme2.5_00468.1_g00024.1, Sme2.5_00468.1_g00025.1, Sme2.5_00468.1_g00026.1, Sme2.5_00468.1_g00027.1, Sme2.5_00478.1_g00007.1, Sme2.5_00483.1_g00025.1, Sme2.5_00489.1_g00007.1, Sme2.5_00497.1_g00005.1, Sme2.5_00499.1_g00022.1, Sme2.5_00502.1_g00010.1, Sme2.5_00504.1_g00001.1, Sme2.5_00504.1_g00002.1,
Sme2.5_00511.1_g00009.1, Sme2.5_00511.1_g00010.1, Sme2.5_00514.1_g00003.1, Sme2.5_00521.1_g00005.1, Sme2.5_00523.1_g00001.1, Sme2.5_00541.1_g00017.1, Sme2.5_00543.1_g00011.1, Sme2.5_00559.1_g00002.1, Sme2.5_00562.1_g00008.1, Sme2.5_00563.1_g00008.1, Sme2.5_00565.1_g00009.1, Sme2.5_00581.1_g00006.1, Sme2.5_00584.1_g00006.1, Sme2.5_00584.1_g00018.1, Sme2.5_00588.1_g00004.1, Sme2.5_00588.1_g00005.1, Sme2.5_00589.1_g00011.1, Sme2.5_00589.1_g00012.1, Sme2.5_00590.1_g00001.1, Sme2.5_00595.1_g00014.1, Sme2.5_00602.1_g00007.1, Sme2.5_00608.1_g00001.1, Sme2.5_00614.1_g00002.1, Sme2.5_00617.1_g00002.1, Sme2.5_00624.1_g00007.1,
Sme2.5_00631.1_g00003.1, Sme2.5_00632.1_g00006.1, Sme2.5_00632.1_g00015.1, Sme2.5_00633.1_g00003.1, Sme2.5_00637.1_g00007.1, Sme2.5_00641.1_g00009.1, Sme2.5_00645.1_g00005.1, Sme2.5_00646.1_g00001.1, Sme2.5_00653.1_g00010.1, Sme2.5_00657.1_g00008.1, Sme2.5_00666.1_g00010.1, Sme2.5_00673.1_g00013.1, Sme2.5_00683.1_g00012.1, Sme2.5_00687.1_g00011.1, Sme2.5_00687.1_g00031.1, Sme2.5_00697.1_g00013.1, Sme2.5_00698.1_g00002.1, Sme2.5_00704.1_g00002.1, Sme2.5_00707.1_g00002.1, Sme2.5_00713.1_g00001.1, Sme2.5_00714.1_g00012.1, Sme2.5_00720.1_g00003.1, Sme2.5_00722.1_g00005.1, Sme2.5_00731.1_g00003.1, Sme2.5_00742.1_g00003.1,
Sme2.5_00744.1_g00004.1, Sme2.5_00747.1_g00017.1, Sme2.5_00748.1_g00010.1, Sme2.5_00748.1_g00011.1, Sme2.5_00748.1_g00012.1, Sme2.5_00754.1_g00012.1, Sme2.5_00758.1_g00004.1, Sme2.5_00761.1_g00013.1, Sme2.5_00763.1_g00007.1, Sme2.5_00770.1_g00007.1, Sme2.5_00788.1_g00001.1, Sme2.5_00789.1_g00003.1, Sme2.5_00789.1_g00005.1, Sme2.5_00790.1_g00002.1, Sme2.5_00801.1_g00001.1, Sme2.5_00804.1_g00003.1, Sme2.5_00819.1_g00007.1, Sme2.5_00819.1_g00008.1, Sme2.5_00824.1_g00012.1, Sme2.5_00827.1_g00005.1, Sme2.5_00827.1_g00006.1, Sme2.5_00834.1_g00006.1, Sme2.5_00834.1_g00010.1, Sme2.5_00835.1_g00013.1, Sme2.5_00835.1_g00014.1,
Sme2.5_00835.1_g00016.1, Sme2.5_00835.1_g00017.1, Sme2.5_00835.1_g00018.1, Sme2.5_00835.1_g00019.1, Sme2.5_00841.1_g00008.1, Sme2.5_00842.1_g00001.1, Sme2.5_00842.1_g00002.1, Sme2.5_00846.1_g00008.1, Sme2.5_00861.1_g00013.1, Sme2.5_00866.1_g00011.1, Sme2.5_00876.1_g00001.1, Sme2.5_00883.1_g00003.1, Sme2.5_00884.1_g00001.1, Sme2.5_00884.1_g00008.1, Sme2.5_00888.1_g00006.1, Sme2.5_00888.1_g00007.1, Sme2.5_00891.1_g00009.1, Sme2.5_00891.1_g00011.1, Sme2.5_00901.1_g00005.1, Sme2.5_00911.1_g00006.1, Sme2.5_00917.1_g00001.1, Sme2.5_00917.1_g00005.1, Sme2.5_00920.1_g00001.1, Sme2.5_00928.1_g00017.1, Sme2.5_00928.1_g00018.1,
Sme2.5_00935.1_g00009.1, Sme2.5_00943.1_g00003.1, Sme2.5_00943.1_g00005.1, Sme2.5_00948.1_g00004.1, Sme2.5_00949.1_g00017.1, Sme2.5_00950.1_g00008.1, Sme2.5_00952.1_g00011.1, Sme2.5_00960.1_g00004.1, Sme2.5_00960.1_g00014.1, Sme2.5_00961.1_g00002.1, Sme2.5_00976.1_g00006.1, Sme2.5_00983.1_g00001.1, Sme2.5_00984.1_g00008.1, Sme2.5_00984.1_g00009.1, Sme2.5_00984.1_g00010.1, Sme2.5_00984.1_g00011.1, Sme2.5_00984.1_g00012.1, Sme2.5_00986.1_g00006.1, Sme2.5_00996.1_g00006.1, Sme2.5_00999.1_g00012.1, Sme2.5_00999.1_g00013.1, Sme2.5_00999.1_g00014.1, Sme2.5_01020.1_g00009.1, Sme2.5_01022.1_g00002.1, Sme2.5_01023.1_g00005.1,
Sme2.5_01023.1_g00006.1, Sme2.5_01023.1_g00007.1, Sme2.5_01024.1_g00005.1, Sme2.5_01040.1_g00009.1, Sme2.5_01040.1_g00010.1, Sme2.5_01055.1_g00003.1, Sme2.5_01056.1_g00002.1, Sme2.5_01056.1_g00005.1, Sme2.5_01056.1_g00009.1, Sme2.5_01071.1_g00011.1, Sme2.5_01071.1_g00012.1, Sme2.5_01073.1_g00004.1, Sme2.5_01082.1_g00008.1, Sme2.5_01095.1_g00006.1, Sme2.5_01103.1_g00004.1, Sme2.5_01103.1_g00007.1, Sme2.5_01130.1_g00003.1, Sme2.5_01135.1_g00001.1, Sme2.5_01137.1_g00011.1, Sme2.5_01142.1_g00003.1, Sme2.5_01148.1_g00001.1, Sme2.5_01148.1_g00002.1, Sme2.5_01149.1_g00004.1, Sme2.5_01158.1_g00015.1, Sme2.5_01160.1_g00005.1,
Sme2.5_01162.1_g00010.1, Sme2.5_01170.1_g00013.1, Sme2.5_01183.1_g00013.1, Sme2.5_01188.1_g00001.1, Sme2.5_01188.1_g00006.1, Sme2.5_01188.1_g00007.1, Sme2.5_01196.1_g00010.1, Sme2.5_01199.1_g00001.1, Sme2.5_01217.1_g00006.1, Sme2.5_01232.1_g00007.1, Sme2.5_01232.1_g00025.1, Sme2.5_01233.1_g00002.1, Sme2.5_01234.1_g00002.1, Sme2.5_01235.1_g00013.1, Sme2.5_01242.1_g00014.1, Sme2.5_01245.1_g00008.1, Sme2.5_01252.1_g00011.1, Sme2.5_01270.1_g00013.1, Sme2.5_01277.1_g00010.1, Sme2.5_01284.1_g00009.1, Sme2.5_01287.1_g00012.1, Sme2.5_01319.1_g00013.1, Sme2.5_01321.1_g00002.1, Sme2.5_01323.1_g00003.1, Sme2.5_01326.1_g00003.1,
Sme2.5_01328.1_g00007.1, Sme2.5_01338.1_g00002.1, Sme2.5_01338.1_g00007.1, Sme2.5_01339.1_g00006.1, Sme2.5_01341.1_g00002.1, Sme2.5_01341.1_g00003.1, Sme2.5_01341.1_g00004.1, Sme2.5_01346.1_g00003.1, Sme2.5_01347.1_g00015.1, Sme2.5_01364.1_g00001.1, Sme2.5_01365.1_g00013.1, Sme2.5_01365.1_g00014.1, Sme2.5_01365.1_g00015.1, Sme2.5_01370.1_g00001.1, Sme2.5_01370.1_g00002.1, Sme2.5_01375.1_g00001.1, Sme2.5_01375.1_g00002.1, Sme2.5_01376.1_g00005.1, Sme2.5_01380.1_g00001.1, Sme2.5_01380.1_g00004.1, Sme2.5_01381.1_g00002.1, Sme2.5_01385.1_g00006.1, Sme2.5_01404.1_g00004.1, Sme2.5_01405.1_g00001.1, Sme2.5_01412.1_g00015.1,
Sme2.5_01433.1_g00003.1, Sme2.5_01451.1_g00008.1, Sme2.5_01453.1_g00002.1, Sme2.5_01453.1_g00003.1, Sme2.5_01455.1_g00013.1, Sme2.5_01456.1_g00001.1, Sme2.5_01457.1_g00010.1, Sme2.5_01465.1_g00003.1, Sme2.5_01468.1_g00006.1, Sme2.5_01468.1_g00011.1, Sme2.5_01490.1_g00008.1, Sme2.5_01494.1_g00008.1, Sme2.5_01494.1_g00009.1, Sme2.5_01499.1_g00003.1, Sme2.5_01515.1_g00008.1, Sme2.5_01518.1_g00014.1, Sme2.5_01524.1_g00003.1, Sme2.5_01524.1_g00004.1, Sme2.5_01524.1_g00006.1, Sme2.5_01524.1_g00007.1, Sme2.5_01531.1_g00001.1, Sme2.5_01532.1_g00003.1, Sme2.5_01539.1_g00001.1, Sme2.5_01539.1_g00002.1, Sme2.5_01539.1_g00003.1,
Sme2.5_01562.1_g00004.1, Sme2.5_01564.1_g00010.1, Sme2.5_01566.1_g00008.1, Sme2.5_01567.1_g00006.1, Sme2.5_01571.1_g00003.1, Sme2.5_01584.1_g00006.1, Sme2.5_01588.1_g00008.1, Sme2.5_01588.1_g00009.1, Sme2.5_01592.1_g00005.1, Sme2.5_01596.1_g00006.1, Sme2.5_01597.1_g00010.1, Sme2.5_01601.1_g00001.1, Sme2.5_01603.1_g00010.1, Sme2.5_01606.1_g00008.1, Sme2.5_01611.1_g00003.1, Sme2.5_01617.1_g00001.1, Sme2.5_01618.1_g00016.1, Sme2.5_01625.1_g00006.1, Sme2.5_01627.1_g00005.1, Sme2.5_01628.1_g00008.1, Sme2.5_01634.1_g00001.1, Sme2.5_01641.1_g00004.1, Sme2.5_01644.1_g00007.1, Sme2.5_01646.1_g00001.1, Sme2.5_01647.1_g00004.1,
Sme2.5_01657.1_g00006.1, Sme2.5_01666.1_g00001.1, Sme2.5_01681.1_g00005.1, Sme2.5_01681.1_g00006.1, Sme2.5_01685.1_g00008.1, Sme2.5_01689.1_g00006.1, Sme2.5_01702.1_g00004.1, Sme2.5_01710.1_g00003.1, Sme2.5_01723.1_g00005.1, Sme2.5_01723.1_g00007.1, Sme2.5_01725.1_g00001.1, Sme2.5_01726.1_g00010.1, Sme2.5_01729.1_g00004.1, Sme2.5_01731.1_g00003.1, Sme2.5_01753.1_g00002.1, Sme2.5_01766.1_g00005.1, Sme2.5_01768.1_g00007.1, Sme2.5_01775.1_g00008.1, Sme2.5_01781.1_g00006.1, Sme2.5_01782.1_g00006.1, Sme2.5_01783.1_g00003.1, Sme2.5_01783.1_g00008.1, Sme2.5_01798.1_g00006.1, Sme2.5_01806.1_g00008.1, Sme2.5_01807.1_g00003.1,
Sme2.5_01808.1_g00005.1, Sme2.5_01833.1_g00006.1, Sme2.5_01839.1_g00002.1, Sme2.5_01850.1_g00001.1, Sme2.5_01853.1_g00005.1, Sme2.5_01853.1_g00006.1, Sme2.5_01856.1_g00006.1, Sme2.5_01868.1_g00007.1, Sme2.5_01868.1_g00008.1, Sme2.5_01872.1_g00004.1, Sme2.5_01891.1_g00003.1, Sme2.5_01892.1_g00002.1, Sme2.5_01892.1_g00006.1, Sme2.5_01894.1_g00007.1, Sme2.5_01894.1_g00008.1, Sme2.5_01894.1_g00009.1, Sme2.5_01894.1_g00010.1, Sme2.5_01894.1_g00011.1, Sme2.5_01894.1_g00012.1, Sme2.5_01897.1_g00005.1, Sme2.5_01903.1_g00002.1, Sme2.5_01906.1_g00001.1, Sme2.5_01916.1_g00003.1, Sme2.5_01916.1_g00004.1, Sme2.5_01916.1_g00010.1,
Sme2.5_01917.1_g00001.1, Sme2.5_01917.1_g00011.1, Sme2.5_01928.1_g00017.1, Sme2.5_01957.1_g00004.1, Sme2.5_01958.1_g00005.1, Sme2.5_01982.1_g00002.1, Sme2.5_01982.1_g00004.1, Sme2.5_01995.1_g00003.1, Sme2.5_02000.1_g00018.1, Sme2.5_02006.1_g00006.1, Sme2.5_02006.1_g00007.1, Sme2.5_02006.1_g00008.1, Sme2.5_02006.1_g00009.1, Sme2.5_02006.1_g00010.1, Sme2.5_02006.1_g00011.1, Sme2.5_02014.1_g00002.1, Sme2.5_02014.1_g00003.1, Sme2.5_02019.1_g00007.1, Sme2.5_02022.1_g00002.1, Sme2.5_02023.1_g00006.1, Sme2.5_02030.1_g00007.1, Sme2.5_02033.1_g00004.1, Sme2.5_02033.1_g00007.1, Sme2.5_02033.1_g00008.1, Sme2.5_02054.1_g00001.1,
Sme2.5_02054.1_g00002.1, Sme2.5_02054.1_g00003.1, Sme2.5_02054.1_g00004.1, Sme2.5_02054.1_g00005.1, Sme2.5_02057.1_g00010.1, Sme2.5_02058.1_g00005.1, Sme2.5_02059.1_g00003.1, Sme2.5_02062.1_g00004.1, Sme2.5_02064.1_g00001.1, Sme2.5_02076.1_g00006.1, Sme2.5_02085.1_g00001.1, Sme2.5_02085.1_g00005.1, Sme2.5_02088.1_g00004.1, Sme2.5_02091.1_g00001.1, Sme2.5_02091.1_g00004.1, Sme2.5_02096.1_g00008.1, Sme2.5_02102.1_g00003.1, Sme2.5_02103.1_g00003.1, Sme2.5_02117.1_g00008.1, Sme2.5_02124.1_g00001.1, Sme2.5_02128.1_g00001.1, Sme2.5_02132.1_g00007.1, Sme2.5_02132.1_g00009.1, Sme2.5_02138.1_g00007.1, Sme2.5_02139.1_g00006.1,
Sme2.5_02148.1_g00002.1, Sme2.5_02148.1_g00003.1, Sme2.5_02148.1_g00004.1, Sme2.5_02156.1_g00005.1, Sme2.5_02171.1_g00010.1, Sme2.5_02178.1_g00010.1, Sme2.5_02184.1_g00002.1, Sme2.5_02192.1_g00009.1, Sme2.5_02195.1_g00012.1, Sme2.5_02219.1_g00008.1, Sme2.5_02233.1_g00009.1, Sme2.5_02243.1_g00009.1, Sme2.5_02257.1_g00003.1, Sme2.5_02268.1_g00012.1, Sme2.5_02276.1_g00005.1, Sme2.5_02289.1_g00006.1, Sme2.5_02290.1_g00003.1, Sme2.5_02311.1_g00005.1, Sme2.5_02315.1_g00005.1, Sme2.5_02316.1_g00003.1, Sme2.5_02319.1_g00007.1, Sme2.5_02319.1_g00008.1, Sme2.5_02319.1_g00009.1, Sme2.5_02330.1_g00008.1, Sme2.5_02330.1_g00011.1,
Sme2.5_02333.1_g00001.1, Sme2.5_02333.1_g00002.1, Sme2.5_02351.1_g00008.1, Sme2.5_02355.1_g00005.1, Sme2.5_02368.1_g00005.1, Sme2.5_02370.1_g00009.1, Sme2.5_02379.1_g00004.1, Sme2.5_02382.1_g00007.1, Sme2.5_02391.1_g00003.1, Sme2.5_02394.1_g00007.1, Sme2.5_02398.1_g00009.1, Sme2.5_02409.1_g00001.1, Sme2.5_02426.1_g00005.1, Sme2.5_02433.1_g00003.1, Sme2.5_02437.1_g00011.1, Sme2.5_02445.1_g00007.1, Sme2.5_02450.1_g00002.1, Sme2.5_02450.1_g00003.1, Sme2.5_02456.1_g00010.1, Sme2.5_02465.1_g00008.1, Sme2.5_02466.1_g00006.1, Sme2.5_02471.1_g00007.1, Sme2.5_02481.1_g00008.1, Sme2.5_02484.1_g00001.1, Sme2.5_02485.1_g00005.1,
Sme2.5_02487.1_g00001.1, Sme2.5_02489.1_g00002.1, Sme2.5_02489.1_g00004.1, Sme2.5_02499.1_g00002.1, Sme2.5_02513.1_g00005.1, Sme2.5_02517.1_g00009.1, Sme2.5_02517.1_g00010.1, Sme2.5_02554.1_g00004.1, Sme2.5_02554.1_g00005.1, Sme2.5_02605.1_g00001.1, Sme2.5_02625.1_g00002.1, Sme2.5_02642.1_g00007.1, Sme2.5_02654.1_g00002.1, Sme2.5_02657.1_g00003.1, Sme2.5_02661.1_g00006.1, Sme2.5_02674.1_g00001.1, Sme2.5_02680.1_g00002.1, Sme2.5_02689.1_g00005.1, Sme2.5_02691.1_g00007.1, Sme2.5_02713.1_g00004.1, Sme2.5_02720.1_g00003.1, Sme2.5_02720.1_g00005.1, Sme2.5_02724.1_g00004.1, Sme2.5_02729.1_g00004.1, Sme2.5_02734.1_g00002.1,
Sme2.5_02745.1_g00006.1, Sme2.5_02754.1_g00010.1, Sme2.5_02754.1_g00012.1, Sme2.5_02754.1_g00013.1, Sme2.5_02776.1_g00002.1, Sme2.5_02807.1_g00001.1, Sme2.5_02818.1_g00011.1, Sme2.5_02818.1_g00012.1, Sme2.5_02837.1_g00010.1, Sme2.5_02837.1_g00011.1, Sme2.5_02845.1_g00011.1, Sme2.5_02845.1_g00012.1, Sme2.5_02845.1_g00013.1, Sme2.5_02845.1_g00014.1, Sme2.5_02845.1_g00016.1, Sme2.5_02852.1_g00005.1, Sme2.5_02876.1_g00004.1, Sme2.5_02876.1_g00009.1, Sme2.5_02883.1_g00002.1, Sme2.5_02884.1_g00004.1, Sme2.5_02889.1_g00010.1, Sme2.5_02891.1_g00007.1, Sme2.5_02913.1_g00004.1, Sme2.5_02922.1_g00006.1, Sme2.5_02974.1_g00005.1,
Sme2.5_02980.1_g00006.1, Sme2.5_02984.1_g00001.1, Sme2.5_02995.1_g00001.1, Sme2.5_03010.1_g00004.1, Sme2.5_03011.1_g00002.1, Sme2.5_03022.1_g00002.1, Sme2.5_03024.1_g00006.1, Sme2.5_03037.1_g00006.1, Sme2.5_03049.1_g00001.1, Sme2.5_03050.1_g00006.1, Sme2.5_03053.1_g00006.1, Sme2.5_03053.1_g00007.1, Sme2.5_03058.1_g00004.1, Sme2.5_03070.1_g00004.1, Sme2.5_03071.1_g00006.1, Sme2.5_03071.1_g00007.1, Sme2.5_03071.1_g00008.1, Sme2.5_03071.1_g00010.1, Sme2.5_03077.1_g00005.1, Sme2.5_03078.1_g00003.1, Sme2.5_03118.1_g00010.1, Sme2.5_03136.1_g00003.1, Sme2.5_03140.1_g00007.1, Sme2.5_03147.1_g00002.1, Sme2.5_03157.1_g00004.1,
Sme2.5_03157.1_g00005.1, Sme2.5_03157.1_g00006.1, Sme2.5_03157.1_g00007.1, Sme2.5_03157.1_g00008.1, Sme2.5_03157.1_g00009.1, Sme2.5_03157.1_g00010.1, Sme2.5_03170.1_g00004.1, Sme2.5_03171.1_g00010.1, Sme2.5_03171.1_g00011.1, Sme2.5_03178.1_g00002.1, Sme2.5_03182.1_g00004.1, Sme2.5_03190.1_g00004.1, Sme2.5_03191.1_g00002.1, Sme2.5_03191.1_g00003.1, Sme2.5_03209.1_g00007.1, Sme2.5_03215.1_g00002.1, Sme2.5_03222.1_g00001.1, Sme2.5_03222.1_g00002.1, Sme2.5_03228.1_g00003.1, Sme2.5_03245.1_g00002.1, Sme2.5_03248.1_g00003.1, Sme2.5_03265.1_g00003.1, Sme2.5_03274.1_g00006.1, Sme2.5_03297.1_g00004.1, Sme2.5_03297.1_g00005.1,
Sme2.5_03299.1_g00005.1, Sme2.5_03325.1_g00004.1, Sme2.5_03330.1_g00003.1, Sme2.5_03350.1_g00006.1, Sme2.5_03351.1_g00005.1, Sme2.5_03356.1_g00005.1, Sme2.5_03380.1_g00008.1, Sme2.5_03381.1_g00003.1, Sme2.5_03411.1_g00004.1, Sme2.5_03424.1_g00006.1, Sme2.5_03424.1_g00007.1, Sme2.5_03431.1_g00001.1, Sme2.5_03436.1_g00008.1, Sme2.5_03463.1_g00004.1, Sme2.5_03463.1_g00012.1, Sme2.5_03463.1_g00013.1, Sme2.5_03474.1_g00004.1, Sme2.5_03476.1_g00005.1, Sme2.5_03480.1_g00002.1, Sme2.5_03491.1_g00008.1, Sme2.5_03493.1_g00006.1, Sme2.5_03494.1_g00001.1, Sme2.5_03505.1_g00002.1, Sme2.5_03510.1_g00001.1, Sme2.5_03526.1_g00001.1,
Sme2.5_03554.1_g00001.1, Sme2.5_03557.1_g00001.1, Sme2.5_03559.1_g00003.1, Sme2.5_03561.1_g00001.1, Sme2.5_03561.1_g00005.1, Sme2.5_03567.1_g00006.1, Sme2.5_03609.1_g00002.1, Sme2.5_03624.1_g00004.1, Sme2.5_03630.1_g00002.1, Sme2.5_03671.1_g00002.1, Sme2.5_03671.1_g00009.1, Sme2.5_03678.1_g00014.1, Sme2.5_03705.1_g00003.1, Sme2.5_03744.1_g00002.1, Sme2.5_03768.1_g00005.1, Sme2.5_03768.1_g00006.1, Sme2.5_03768.1_g00009.1, Sme2.5_03788.1_g00004.1, Sme2.5_03819.1_g00002.1, Sme2.5_03825.1_g00001.1, Sme2.5_03835.1_g00004.1, Sme2.5_03838.1_g00004.1, Sme2.5_03845.1_g00004.1, Sme2.5_03853.1_g00002.1, Sme2.5_03877.1_g00007.1,
Sme2.5_03879.1_g00002.1, Sme2.5_03880.1_g00007.1, Sme2.5_03883.1_g00006.1, Sme2.5_03884.1_g00001.1, Sme2.5_03884.1_g00003.1, Sme2.5_03920.1_g00002.1, Sme2.5_03935.1_g00004.1, Sme2.5_03938.1_g00011.1, Sme2.5_03945.1_g00002.1, Sme2.5_03953.1_g00002.1, Sme2.5_03955.1_g00002.1, Sme2.5_03992.1_g00005.1, Sme2.5_04004.1_g00009.1, Sme2.5_04004.1_g00010.1, Sme2.5_04011.1_g00001.1, Sme2.5_04043.1_g00003.1, Sme2.5_04047.1_g00003.1, Sme2.5_04054.1_g00007.1, Sme2.5_04062.1_g00002.1, Sme2.5_04068.1_g00003.1, Sme2.5_04069.1_g00008.1, Sme2.5_04081.1_g00001.1, Sme2.5_04081.1_g00002.1, Sme2.5_04084.1_g00001.1, Sme2.5_04084.1_g00004.1,
Sme2.5_04084.1_g00005.1, Sme2.5_04098.1_g00006.1, Sme2.5_04107.1_g00006.1, Sme2.5_04112.1_g00001.1, Sme2.5_04116.1_g00002.1, Sme2.5_04121.1_g00004.1, Sme2.5_04125.1_g00001.1, Sme2.5_04204.1_g00007.1, Sme2.5_04213.1_g00003.1, Sme2.5_04214.1_g00004.1, Sme2.5_04240.1_g00004.1, Sme2.5_04256.1_g00002.1, Sme2.5_04291.1_g00007.1, Sme2.5_04301.1_g00003.1, Sme2.5_04318.1_g00003.1, Sme2.5_04325.1_g00006.1, Sme2.5_04325.1_g00007.1, Sme2.5_04329.1_g00003.1, Sme2.5_04333.1_g00006.1, Sme2.5_04368.1_g00004.1, Sme2.5_04370.1_g00002.1, Sme2.5_04423.1_g00003.1, Sme2.5_04442.1_g00006.1, Sme2.5_04450.1_g00001.1, Sme2.5_04455.1_g00003.1,
Sme2.5_04472.1_g00003.1, Sme2.5_04515.1_g00001.1, Sme2.5_04515.1_g00002.1, Sme2.5_04532.1_g00003.1, Sme2.5_04542.1_g00003.1, Sme2.5_04543.1_g00002.1, Sme2.5_04552.1_g00004.1, Sme2.5_04579.1_g00001.1, Sme2.5_04585.1_g00004.1, Sme2.5_04595.1_g00001.1, Sme2.5_04612.1_g00004.1, Sme2.5_04614.1_g00003.1, Sme2.5_04615.1_g00004.1, Sme2.5_04636.1_g00005.1, Sme2.5_04648.1_g00001.1, Sme2.5_04666.1_g00004.1, Sme2.5_04673.1_g00001.1, Sme2.5_04707.1_g00003.1, Sme2.5_04714.1_g00001.1, Sme2.5_04735.1_g00002.1, Sme2.5_04736.1_g00002.1, Sme2.5_04759.1_g00002.1, Sme2.5_04759.1_g00004.1, Sme2.5_04759.1_g00007.1, Sme2.5_04759.1_g00009.1
